Propanoate degradation in Streptomyces glebosus

Class: Organic acid metabolism. Proteins placed by automatic annotation (unreviewed entries).

Member: aconitate hydratase (EC 4.2.1.3). Genes: Sgleb_17670 (A0A640SRS8)
  citrate = D-threo-isocitrate [RHEA:10336]
Member: 3-isopropylmalate dehydratase (EC 4.2.1.33). Genes: leuC (Sgleb_21750, A0A640SSX2)
  (2R,3S)-3-isopropylmalate = (2S)-2-isopropylmalate [RHEA:32287]
